Organism: Streptomyces griseoluteus. Proteins placed by automatic annotation (unreviewed entries).

Sub-pathway: 2-hydroxy-3-oxobutyl phosphate from D-ribulose 5-phosphate
Step 1 of 1: 3,4-dihydroxy-2-butanone-4-phosphate synthase (EC 4.1.99.12); GTP cyclohydrolase II (EC 3.5.4.25). Genes: ribBA (E5082_21130, A0A4Z1DFT9)
  D-ribulose 5-phosphate = (2S)-2-hydroxy-3-oxobutyl phosphate + formate + H(+) [RHEA:18457]
  GTP + 4 H2O = 2,5-diamino-6-hydroxy-4-(5-phosphoribosylamino)-pyrimidine + formate + 2 phosphate + 3 H(+) [RHEA:23704]

Sub-pathway: 5-amino-6-(D-ribitylamino)uracil from GTP
Step 1 of 4: GTP cyclohydrolase II (EC 3.5.4.25). Genes: ribA (E5082_26765, A0A4Z1D684)
  GTP + 4 H2O = 2,5-diamino-6-hydroxy-4-(5-phosphoribosylamino)-pyrimidine + formate + 2 phosphate + 3 H(+) [RHEA:23704]
Step 2 of 4: diaminohydroxyphosphoribosylaminopyrimidine deaminase (EC 3.5.4.26); 5-amino-6-(5-phosphoribosylamino)uracil reductase (EC 1.1.1.193). Genes: E5082_31815 (A0A4Z1CX74)
  2,5-diamino-6-hydroxy-4-(5-phosphoribosylamino)-pyrimidine + H2O + H(+) = 5-amino-6-(5-phospho-D-ribosylamino)uracil + NH4(+) [RHEA:21868]
  5-amino-6-(5-phospho-D-ribitylamino)uracil + NADP(+) = 5-amino-6-(5-phospho-D-ribosylamino)uracil + NADPH + H(+) [RHEA:17845]

Sub-pathway: riboflavin from 2-hydroxy-3-oxobutyl phosphate and 5-amino-6-(D-ribitylamino)uracil
Step 1 of 2: 6,7-dimethyl-8-ribityllumazine synthase (EC 2.5.1.78). Genes: ribH (E5082_21135, A0A4Z1DEG4)
  (2S)-2-hydroxy-3-oxobutyl phosphate + 5-amino-6-(D-ribitylamino)uracil = 6,7-dimethyl-8-(1-D-ribityl)lumazine + phosphate + 2 H2O + H(+) [RHEA:26152]

Pathway: riboflavin biosynthesis (cofactor biosynthesis) in Streptomyces griseoluteus.
